Molybdopterin biosynthesis in Oceanicoccus sagamiensis NBRC 107125

Genome GCF_002117105.1 (Gammaproteobacteria); 11 of 12 orthologous groups present.

- ModA, ABC-type molybdate transport system, periplasmic component (COG0725): BST96_RS08865 (WP_085758360.1, 251 aa)
- ModB, ABC-type molybdate transport system, permease component (COG4149): BST96_RS08860 (WP_085758359.1, 230 aa)
- ModC, ABC-type molybdate transport system, ATPase component (COG4148): BST96_RS08855 (WP_085758358.1, 361 aa)
- MoaA, GTP 3',8-cyclase MoaA (COG2896; EC 4.1.99.22): BST96_RS05580 (WP_085757750.1, 334 aa)
- MoaC, Molybdenum cofactor biosynthesis enzyme MoaC (COG0315; EC 4.6.1.17): BST96_RS19595 (WP_085760310.1, 164 aa)
- MoaE, Molybdopterin synthase catalytic subunit MoaE (COG0314; EC 2.8.1.12): BST96_RS19585 (WP_085760308.1, 154 aa)
- MoaD, Molybdopterin synthase sulfur carrier subunit MoaD (COG1977; EC 2.8.1.12): BST96_RS19590 (WP_085760309.1, 84 aa)
- MobA, Molybdopterin-guanine dinucleotide biosynthesis protein A (COG0746; EC 2.7.7.77): BST96_RS15315 (WP_169714018.1, 189 aa)
- ThiF, Molybdopterin biosynthesis adenylyltransferase (COG0476; EC 2.7.7.80): BST96_RS11395 (WP_085758827.1, 250 aa)
- MoeA, Molybdopterin Mo-transferase (COG0303; EC 2.10.1.1): BST96_RS10410 (WP_240554780.1, 409 aa)
- MoaB, Molybdopterin adenylyltransferase MoaB/MogA (COG0521; EC 2.7.7.75): BST96_RS10405 (WP_085758643.1, 178 aa)
Not found in this genome: MobB (COG1763)
